Organism: Labrus bergylta. Proteins placed by automatic annotation (unreviewed entries).

Sub-pathway: protoheme from protoporphyrin-IX
Step 1 of 1: protoporphyrin ferrochelatase (EC 4.98.1.1). Genes: ENSLBEG00000020444.1 (A0A3Q3MZG8)
  heme b + 2 H(+) = protoporphyrin IX + Fe(2+) [RHEA:22584]

Pathway: protoheme biosynthesis (porphyrin-containing compound metabolism) in Labrus bergylta.
